# Protein biosynthesis > ribosome biogenesis > small ribosomal subunit (SSU) > SSU proteome > component uS14

Organism: Glycine max
Source: MapMan bin assignment (MapMan store resource 533)

Genes assigned to this bin (1):
- glyma.10g258500

Identifier: 17.1.3.1.19
Parent bin: Protein biosynthesis > ribosome biogenesis > small ribosomal subunit (SSU) > SSU proteome
